Disease: adult-onset leukoencephalopathy without lacunae
Species: Mus musculus
Database: Rat Genome Database disease ontology annotations
Description: A leukodystrophy characterized by a diffuse vascular leukoencephalopathy without lacunar infarct and a hippocampal type of memory defect with onset in the sixth to seventh decade that has material basis in heterozygous mutation in the LAMB1 gene on chromosome 7q31.
Identifier: DOID:0070722
Synonyms: leukoencephalopathy without lacunae, adult-onset; LUCAO
Parent terms: is a autosomal dominant disease; is a leukodystrophy
Evidence codes: ISO sequence orthology

Genes annotated directly (1):
- Lamb1 (laminin B1): ISO from OMIM; ISO from ClinVar PMID:25741868
